# C5-Branched dibasic acid metabolism - Nitrosarchaeum sp. AC2
KEGG pathway nic00660
Organism: Nitrosarchaeum sp. AC2 (Prokaryotes > Archaea > Nitrososphaerota > Nitrosarchaeum)
Genes are placed on KEGG's reference pathway by orthology. The organism may not use every step.
Class: Metabolism > Carbohydrate metabolism

## Isoleucine biosynthesis, pyruvate => 2-oxobutanoate (module M00535, partly present)
(1) Pyruvate => (R)-2-Methylmalate. Reaction R07399. No gene is listed for this step.
(2) (R)-2-Methylmalate <=> 2-Methylmaleate. (R)-2-Methylmalate <=> 2-Methylmaleate + H2O (R03896, EC 4.2.1.35). Catalysed by 3-isopropylmalate/(R)-2-methylmalate dehydratase large subunit: DSQ20_02350, leuC (DSQ20_02360); 3-isopropylmalate/(R)-2-methylmalate dehydratase small subunit: leuD (DSQ20_02355), leuD (DSQ20_02365).
(3) 2-Methylmaleate <=> D-erythro-3-Methylmalate. 2-Methylmaleate + H2O <=> D-erythro-3-Methylmalate (R03898, EC 4.2.1.35). Catalysed by 3-isopropylmalate/(R)-2-methylmalate dehydratase large subunit: DSQ20_02350, leuC; 3-isopropylmalate/(R)-2-methylmalate dehydratase small subunit: leuD.
(4) D-erythro-3-Methylmalate <=> 2-Oxobutanoate. 2-Oxobutanoate + CO2 + NADH + H+ <=> D-erythro-3-Methylmalate + NAD+ (R00994, EC 1.1.1.85). Catalysed by 3-isopropylmalate dehydrogenase: DSQ20_06715.

## Further reactions
- Pyruvate => (S)-2-Acetolactate. (S)-2-Acetolactate + CO2 <=> 2 Pyruvate (R00226, EC 2.2.1.6). Catalysed by acetolactate synthase I/II/III large subunit: ilvB (DSQ20_06730); acetolactate synthase I/III small subunit: DSQ20_06725.
- Itaconate <=> Itaconyl-CoA. ATP + Itaconate + CoA <=> ADP + Orthophosphate + Itaconyl-CoA (R02404, EC 6.2.1.5). Catalysed by succinyl-CoA synthetase alpha subunit: DSQ20_06960; succinyl-CoA synthetase beta subunit: DSQ20_06955.
